Organism: Nautilia profundicola AmH, genome GCF_000021725.1 (Campylobacterota); 2 of 3 orthologous groups of one pathway present.

- ThrB, Homoserine kinase (COG0083; EC 2.7.1.39): NAMH_RS07605 (WP_015902236.1, 293 aa)
  L-homoserine + ATP = O-phospho-L-homoserine + ADP + H(+)
- ThrC, Threonine synthase (COG0498; EC 4.2.3.1): NAMH_RS06510 (WP_015901859.1, 506 aa)
  O-phospho-L-homoserine + H2O = L-threonine + phosphate
Not found in this genome: SrkA (COG2334)

Pathway or system: Threonine biosynthesis.
